EMBL GEMs Litoreibacter albidus DSM 26922: Riboflavin metabolism
Organism: Litoreibacter albidus DSM 26922
3 reactions and 3 genes.
The model file names no subsystems; reactions are grouped by the subsystem or pathway that their identifiers have in BiGG, VMH, KEGG or MetaCyc, so a group may be only a fragment of its pathway.

1. ACP1 FMN (ACP1_FMN), EC 3.1.3.2
   FMN + H2O => Phosphate + Riboflavin  (cytosol)
   Genes: WP_089944428.1

2. GTP cyclohydrolase II (GTPCII)
   GTP + 3 H2O => Formate + 2 H+ + Diphosphate + 2 5 Diamino 6 hydroxy 4 5 phosphoribosylamino pyrimidine  (cytosol)
   Genes: WP_089948044.1

3. Diaminohydroxyphosphoribosylaminopyrimidine deaminase (DHPPDA)
   H+ + H2O + 2 5 Diamino 6 hydroxy 4 5 phosphoribosylamino pyrimidine => 5-Amino-6-(5'-phosphoribosylamino)uracil + Ammonium  (cytosol)
   Genes: WP_089945616.1